Biosynthesis of unsaturated fatty acids in Micromonospora sp. (strain L5)
Subsystem of Path2Models BMID000000140699, a genome-scale metabolic model of Micromonospora sp. (strain L5). It holds 15 reactions and 25 genes.
The model assigns no subsystems; reactions are grouped by the KEGG pathway of their KEGG reaction, so a group may be only a fragment of its pathway. Arrows are two-way because the pipeline did not curate directions.

1. Acyl-[acyl-carrier-protein],hydrogen-donor:oxygen oxidoreductase (MNXR59480_i), EC 1.14.19.2
   Oleoyl-[acyl-carrier protein] + 2 H2O + an oxidized electron acceptor <=> Octadecanoyl-[acyl-carrier protein] + AH2 + dioxygen  (intracellular)
   Genes: ML5_2412

2. R07765 (MNXR1839_i), EC 1.3.1.93
   H(+) + NADH(2-) + (2E)-Octadecenoyl-[acp] <=> Octadecanoyl-[acyl-carrier protein] + NAD(+)  (intracellular)
   Genes: ML5_4063

3. steroyl-CoA,hydrogen-donor:oxygen oxidoreductase (MNXR14994_i), EC 1.14.19.1
   2 H(+) + 2 ferrocytochrome b5 + stearoyl-CoA(4-) + dioxygen <=> 2 ferricytochrome b5 + 2 H2O + oleoyl-CoA(4-)  (intracellular)
   Genes: ML5_2412 or MetaCyc_GHVN_2445_MONOMER or MetaCyc_GHVN_3132_MONOMER or MetaCyc_GHVN_5744_MONOMER

4. Oleoyl-CoA hydrolase (MNXR1991_i), EC 3.1.2.-, 3.1.2.2, 3.1.2.20
   H2O + oleoyl-CoA(4-) <=> H(+) + CoA + oleate  (intracellular)
   Genes: ML5_3903

5. R07762 (MNXR36453_i), EC 2.3.1.179, 2.3.1.199, 2.3.1.41
   CO(2) + 3-Oxostearoyl-[acp] + holo-[acyl-carrier protein] <=> carboxyacetyl-[acyl-carrier protein] + palmitoyl-[acyl-carrier protein]  (intracellular)
   Genes: ML5_3582 or ML5_4674 or ML5_4908

6. R07763 (MNXR192_i), EC 1.1.1.100
   H(+) + 3-Oxostearoyl-[acp] + NADPH <=> 3-Hydroxyoctadecanoyl-[acp] + NADP(+)  (intracellular)
   Genes: ML5_0189 or ML5_0927 or ML5_2945 or ML5_3108 or ML5_3229 or ML5_4003 or ML5_4062 or ML5_5693 or ML5_5930

7. R07759 (MNXR60504_i), EC 1.1.1.-, 1.1.1.211, 1.1.1.330
   H(+) + 3-oxooctadecanoyl-CoA(4-) + NADPH <=> 3-hydroxyoctadecanoyl-CoA(4-) + NADP(+)  (intracellular)
   Genes: ML5_0189 or ML5_0927 or ML5_2945 or ML5_3108 or ML5_3229 or ML5_4003 or ML5_4062 or ML5_5693 or ML5_5930

8. R07760 (MNXR55317_i), EC 4.2.1.-, 4.2.1.134, 4.2.1.17, 4.2.1.74
   H2O + trans-2-octadecenoyl-CoA(4-) <=> 3-hydroxyoctadecanoyl-CoA(4-)  (intracellular)

9. R07761 (MNXR60505_i), EC 1.3.1.-, 1.3.1.38
   H(+) + NADPH + trans-2-octadecenoyl-CoA(4-) <=> stearoyl-CoA(4-) + NADP(+)  (intracellular)

10. Stearoyl-CoA hydrolase (MNXR1990_i), EC 3.1.2.2, 3.1.2.20
   H2O + stearoyl-CoA(4-) <=> H(+) + CoA + stearate  (intracellular)
   Genes: ML5_3903

11. R07950 (MNXR60587_i), EC 1.3.3.6
   FAD + (6Z,9Z,12Z,15Z,18Z)-Tetracosapentaenoyl-CoA <=> FADH2 + (2E,6Z,9Z,12Z,15Z,18Z)-Tetracosahexa-2,6,9,12,15,18-enoyl-CoA  (intracellular)
   Genes: ML5_4604

12. R07951 (MNXR44311_i), EC 4.2.1.-
   H2O + (2E,6Z,9Z,12Z,15Z,18Z)-Tetracosahexa-2,6,9,12,15,18-enoyl-CoA <=> (6Z,9Z,12Z,15Z,18Z)-3-Hydroxytetracosapenta-6,9,12,15,18-enoyl-CoA  (intracellular)
   Genes: ML5_2247

13. Palmitoyl-CoA hydrolase (MNXR1988_i), EC 3.1.2.2, 3.1.2.22
   H2O + palmitoyl-CoA <=> H(+) + palmitate + CoA  (intracellular)
   Genes: ML5_3903 or ML5_2848 or ML5_3755 or ML5_3864 or ML5_5635 or ML5_5927

14. R07934 (MNXR60578_i), EC 1.3.3.6
   FAD + (6Z,9Z,12Z,15Z,18Z,21Z)-Tetracosahexaenoyl-CoA <=> FADH2 + (2E,6Z,9Z,12Z,15Z,18Z,21Z)-Tetracosahepta-2,6,9,12,15,18,21-enoyl- CoA  (intracellular)
   Genes: ML5_4604

15. R07935 (MNXR44302_i), EC 4.2.1.-, 4.2.1.74
   H2O + (2E,6Z,9Z,12Z,15Z,18Z,21Z)-Tetracosahepta-2,6,9,12,15,18,21-enoyl- CoA <=> (6Z,9Z,12Z,15Z,18Z,21Z)-3-Hydroxytetracosahexa-6,9,12,15,18,21- enoyl-CoA  (intracellular)
   Genes: ML5_2247